Pathway: Ether lipid metabolism - Bombus impatiens (common eastern bumble bee)
KEGG pathway bim00565
Organism: Bombus impatiens (common eastern bumble bee) (Eukaryotes > Animals > Insects > Hymenoptera)
Projected from a reference pathway through KEGG orthologs, so not all of it need apply to this organism.
Class: Metabolism > Lipid metabolism

[Reactions]
* 1-(1-Alkenyl)-sn-glycero-3-phosphocholine => sn-Glycero-3-phosphocholine. 1-(1-Alkenyl)-sn-glycero-3-phosphocholine + H2O <=> Aldehyde + sn-Glycero-3-phosphocholine (R02745, EC 3.3.2.2). Catalysed by alkenylglycerophosphocholine hydrolase: 100741906.
* sn-Glycero-3-phosphoethanolamine => 1-(1-Alkenyl)-sn-glycero-3-phosphoethanolamine. 1-(1-Alkenyl)-sn-glycero-3-phosphoethanolamine + H2O <=> Aldehyde + sn-Glycero-3-phosphoethanolamine (R03415, EC 3.3.2.2). Catalysed by alkenylglycerophosphocholine hydrolase: 100741906.
* O-1-Alk-1-enyl-2-acyl-sn-glycero-3-phosphoethanolamine => 1-(1-Alkenyl)-sn-glycero-3-phosphoethanolamine. O-1-Alk-1-enyl-2-acyl-sn-glycero-3-phosphoethanolamine + H2O <=> 1-(1-Alkenyl)-sn-glycero-3-phosphoethanolamine + Carboxylate (R07379, EC 3.1.1.4). Catalysed by secretory phospholipase A2: 100741972, 100743873, 100745409, 100746952, GXIVsPLA2 (100747217), 100747310, 105680527, 105681822; phospholipase B1, membrane-associated: 100748605; calcium-independent phospholipase A2: iPLA2-VIA (100745755).
* 1-(1-Alkenyl)-sn-glycero-3-phosphoethanolamine => 1-(1-Alkenyl)-sn-glycero-3-phosphate. 1-(1-Alkenyl)-sn-glycero-3-phosphoethanolamine + H2O <=> 1-(1-Alkenyl)-sn-glycero-3-phosphate + Ethanolamine (R07388, EC 3.1.4.39). Catalysed by lysophospholipase D: 100743735.
* O-1-Alk-1-enyl-2-acyl-sn-glycero-3-phosphoethanolamine <=> 1-Alkenyl-2-acylglycerol. O-1-Alk-1-enyl-2-acyl-sn-glycero-3-phosphoethanolamine + CMP <=> 1-Alkenyl-2-acylglycerol + CDP-ethanolamine (R07384, EC 2.7.8.1). Catalysed by ethanolaminephosphotransferase: 100745647; choline/ethanolamine phosphotransferase: bbc (100743718).
* O-1-Alk-1-enyl-2-acyl-sn-glycero-3-phosphoethanolamine => 2-Acyl-1-(1-alkenyl)-sn-glycero-3-phosphate. O-1-Alk-1-enyl-2-acyl-sn-glycero-3-phosphoethanolamine + H2O <=> 2-Acyl-1-(1-alkenyl)-sn-glycero-3-phosphate + Ethanolamine (R07385, EC 3.1.4.4). Catalysed by phospholipase D1/2: Pld (100742072); phospholipase D3/4: 100749372.
* 1-Alkyl-2-acetyl-sn-glycerol => 2-Acetyl-1-alkyl-sn-glycero-3-phosphocholine. CDP-choline + 1-Alkyl-2-acetyl-sn-glycerol <=> CMP + 2-Acetyl-1-alkyl-sn-glycero-3-phosphocholine (R04321, EC 2.7.8.2). Catalysed by choline/ethanolamine phosphotransferase: bbc.
* 2-Acetyl-1-alkyl-sn-glycero-3-phosphocholine => 1-Organyl-2-lyso-sn-glycero-3-phosphocholine. 2-Acetyl-1-alkyl-sn-glycero-3-phosphocholine + H2O <=> 1-Organyl-2-lyso-sn-glycero-3-phosphocholine + Acetate (R04452, EC 3.1.1.47). Catalysed by platelet-activating factor acetylhydrolase IB subunit alpha: Lis-1 (100747433).
* 1-Organyl-2-lyso-sn-glycero-3-phosphocholine => 2-Acetyl-1-alkyl-sn-glycero-3-phosphocholine. Acetyl-CoA + 1-Organyl-2-lyso-sn-glycero-3-phosphocholine <=> CoA + 2-Acetyl-1-alkyl-sn-glycero-3-phosphocholine (R03437, EC 2.3.1.67). Catalysed by lysophosphatidylcholine acyltransferase / lyso-PAF acetyltransferase: LPCAT (100741953).
* 1-Organyl-2-lyso-sn-glycero-3-phosphocholine => 1-Radyl-2-acyl-sn-glycero-3-phosphocholine. Acyl-CoA + 1-Organyl-2-lyso-sn-glycero-3-phosphocholine <=> CoA + 1-Radyl-2-acyl-sn-glycero-3-phosphocholine (R03438, EC 2.3.1.23). Catalysed by lysophosphatidylcholine acyltransferase / lyso-PAF acetyltransferase: LPCAT.
* 1-Radyl-2-acyl-sn-glycero-3-phosphocholine => 1-Organyl-2-lyso-sn-glycero-3-phosphocholine. 1-Radyl-2-acyl-sn-glycero-3-phosphocholine + H2O <=> 1-Organyl-2-lyso-sn-glycero-3-phosphocholine + Carboxylate (R07387, EC 3.1.1.4). Catalysed by secretory phospholipase A2: 100741972, 100743873, 100745409, 100746952, GXIVsPLA2, 100747310, 105680527, 105681822; phospholipase B1, membrane-associated: 100748605; calcium-independent phospholipase A2: iPLA2-VIA.
* 2-Acyl-1-alkyl-sn-glycero-3-phosphate => 1-Alkyl-2-acylglycerol. 2-Acyl-1-alkyl-sn-glycero-3-phosphate + H2O <=> 1-Alkyl-2-acylglycerol + Orthophosphate (R04162, EC 3.1.3.4). Catalysed by phospholipid phosphatase: 100743040, wun (100747243).
* 1-Alkyl-2-acylglycerol => 1-Alkyl-2-acylglycerophosphoethanolamine. CDP-ethanolamine + 1-Alkyl-2-acylglycerol <=> CMP + 1-Alkyl-2-acylglycerophosphoethanolamine (R06364, EC 2.7.8.1). Catalysed by ethanolaminephosphotransferase: 100745647; choline/ethanolamine phosphotransferase: bbc.
* 1-Alkyl-2-acylglycerophosphoethanolamine => O-1-Alk-1-enyl-2-acyl-sn-glycero-3-phosphoethanolamine. 1-Alkyl-2-acylglycerophosphoethanolamine + 2 Ferrocytochrome b5 + Oxygen + 2 H+ <=> O-1-Alk-1-enyl-2-acyl-sn-glycero-3-phosphoethanolamine + 2 Ferricytochrome b5 + 2 H2O (R04571, EC 1.14.19.77). Catalysed by plasmanylethanolamine desaturase: Kua (100748815).
* 1-Alkyl-2-acylglycerol => 1-Radyl-2-acyl-sn-glycero-3-phosphocholine. 1-Alkyl-2-acylglycerol + CDP-choline <=> 1-Radyl-2-acyl-sn-glycero-3-phosphocholine + CMP (R07389, EC 2.7.8.2). Catalysed by choline/ethanolamine phosphotransferase: bbc.
* Acylglycerone phosphate => O-Alkylglycerone phosphate. Acylglycerone phosphate + Long-chain alcohol <=> O-Alkylglycerone phosphate + Long-chain acid anion (R04311, EC 2.5.1.26). Catalysed by alkyldihydroxyacetonephosphate synthase: Agps (100749573).
